Thiamine metabolism - Haloplanus aerogenes
KEGG pathway haer00730
Organism: Haloplanus aerogenes (Prokaryotes > Archaea > Methanobacteriota > Haloplanus)
Genes are placed on KEGG's reference pathway by orthology. The organism may not use every step.
Class: Metabolism > Metabolism of cofactors and vitamins

## Thiamine biosynthesis, archaea, AIR (+ NAD+) => TMP/TPP (module M00896, partly present)
Step 1: Glycine + NAD+ => ADP-5-ethyl-4-methylthiazole-2-carboxylate. NAD+ + Glycine + Hydrogen sulfide <=> Nicotinamide + ADP-5-ethyl-4-methylthiazole-2-carboxylate + 3 H2O (R12026, EC 2.4.2.59). Catalysed by sulfide-dependent adenosine diphosphate thiazole synthase: DU502_04335.
Step 2: ADP-5-ethyl-4-methylthiazole-2-carboxylate => 2-(2-Carboxy-4-methylthiazol-5-yl)ethyl phosphate. Reaction R10711. No gene is listed for this step.
Step 3: New starting compound: Aminoimidazole ribotide => 4-Amino-2-methyl-5-(phosphooxymethyl)pyrimidine. Reaction R03472. No gene is listed for this step.
Step 4: 4-Amino-2-methyl-5-(phosphooxymethyl)pyrimidine => 4-Amino-5-hydroxymethyl-2-methylpyrimidine diphosphate. ATP + 4-Amino-2-methyl-5-(phosphooxymethyl)pyrimidine <=> ADP + 4-Amino-5-hydroxymethyl-2-methylpyrimidine diphosphate (R04509, EC 2.7.4.7). Catalysed by hydroxymethylpyrimidine kinase / phosphomethylpyrimidine kinase / thiamine-phosphate diphosphorylase: thiD (DU502_16980).
Step 5: 4-Amino-5-hydroxymethyl-2-methylpyrimidine diphosphate + 2-(2-Carboxy-4-methylthiazol-5-yl)ethyl phosphate => Thiamin monophosphate. 4-Amino-5-hydroxymethyl-2-methylpyrimidine diphosphate + 2-(2-Carboxy-4-methylthiazol-5-yl)ethyl phosphate <=> Thiamin monophosphate + Diphosphate + CO2 (R10712, EC 2.5.1.3). Catalysed by hydroxymethylpyrimidine kinase / phosphomethylpyrimidine kinase / thiamine-phosphate diphosphorylase: thiD.
Step 6: Thiamin monophosphate => Thiamin diphosphate. ATP + Thiamin monophosphate <=> ADP + Thiamin diphosphate (R00617, EC 2.7.4.16). Catalysed by thiamine-monophosphate kinase: thiL (DU502_03340).

## Thiamine salvage pathway, HMP/HET => TMP (module M00899, partly present)
Step 1: 5-(2-Hydroxyethyl)-4-methylthiazole => 4-Methyl-5-(2-phosphooxyethyl)thiazole. Reaction R04448. No gene is listed for this step.
Step 2: New starting compound: 4-Amino-5-hydroxymethyl-2-methylpyrimidine => 4-Amino-2-methyl-5-(phosphooxymethyl)pyrimidine. ATP + 4-Amino-5-hydroxymethyl-2-methylpyrimidine <=> ADP + 4-Amino-2-methyl-5-(phosphooxymethyl)pyrimidine (R03471, EC 2.7.1.49). Catalysed by hydroxymethylpyrimidine kinase / phosphomethylpyrimidine kinase / thiamine-phosphate diphosphorylase: thiD.
Step 3: 4-Amino-2-methyl-5-(phosphooxymethyl)pyrimidine => 4-Amino-5-hydroxymethyl-2-methylpyrimidine diphosphate. Reaction R04509 (thiD), as in step 4 of module M00896.
Step 4: 4-Amino-5-hydroxymethyl-2-methylpyrimidine diphosphate + 4-Methyl-5-(2-phosphooxyethyl)thiazole => Thiamin monophosphate. 4-Amino-5-hydroxymethyl-2-methylpyrimidine diphosphate + 4-Methyl-5-(2-phosphooxyethyl)thiazole <=> Diphosphate + Thiamin monophosphate (R03223, EC 2.5.1.3). Catalysed by hydroxymethylpyrimidine kinase / phosphomethylpyrimidine kinase / thiamine-phosphate diphosphorylase: thiD.

## Further reactions
- Adenylyl-[sulfur-carrier protein] => Thiocarboxy-[sulfur-carrier protein]. [Enzyme]-S-sulfanylcysteine + Adenylyl-[sulfur-carrier protein] + Reduced acceptor <=> AMP + Thiocarboxy-[sulfur-carrier protein] + [Enzyme]-cysteine + Acceptor (R07461, EC 2.8.1.4). Catalysed by tRNA uracil 4-sulfurtransferase: DU502_07500.
- Thiamin diphosphate => Thiamin triphosphate. Thiamin diphosphate + ADP <=> Thiamin triphosphate + AMP (R11319, EC 2.7.4.3). Catalysed by adenylate kinase: DU502_16220.
- Thiamine => 4-Amino-5-hydroxymethyl-2-methylpyrimidine + 5-(2-Hydroxyethyl)-4-methylthiazole. Thiamine + H2O <=> 4-Amino-5-hydroxymethyl-2-methylpyrimidine + 5-(2-Hydroxyethyl)-4-methylthiazole + H+ (R02133, EC 3.5.99.2). Catalysed by thiaminase (transcriptional activator TenA): tenA (DU502_08700), DU502_02705.
- 4-Amino-5-aminomethyl-2-methylpyrimidine => 4-Amino-5-hydroxymethyl-2-methylpyrimidine. 4-Amino-5-aminomethyl-2-methylpyrimidine + H2O <=> 4-Amino-5-hydroxymethyl-2-methylpyrimidine + Ammonia (R09993, EC 3.5.99.2). Catalysed by thiaminase (transcriptional activator TenA): tenA, DU502_02705.
- [Enzyme]-cysteine + L-Cysteine => [Enzyme]-S-sulfanylcysteine. [Enzyme]-cysteine + L-Cysteine <=> [Enzyme]-S-sulfanylcysteine + L-Alanine (R07460, EC 2.8.1.7). Catalysed by cysteine desulfurase: DU502_15540.
